Organism: Leifsonia naganoensis. Proteins placed by automatic annotation (unreviewed entries).

Member: galactokinase (EC 2.7.1.6). Genes: galK (HNR14_002769, A0A853DQR8)
  alpha-D-galactose + ATP = alpha-D-galactose 1-phosphate + ADP + H(+) [RHEA:13553]
Member: UDP-glucose--hexose-1-phosphate uridylyltransferase (EC 2.7.7.12). Genes: HNR14_002770 (A0A853DTU9)
  alpha-D-galactose 1-phosphate + UDP-alpha-D-glucose = alpha-D-glucose 1-phosphate + UDP-alpha-D-galactose [RHEA:13989]
Member: UDP-glucose 4-epimerase (EC 5.1.3.2). Genes: HNR14_000598 (A0A853DKB7), HNR14_000586 (A0A853DSU4)
  UDP-alpha-D-glucose = UDP-alpha-D-galactose [RHEA:22168]

Pathway: galactose metabolism (carbohydrate metabolism) in Leifsonia naganoensis.
